EMBL GEMs Duganella sacchari Sac 22: Folate Metabolism
Organism: Duganella sacchari Sac 22
14 reactions and 15 genes.
The model file names no subsystems; reactions are grouped by the subsystem or pathway that their identifiers have in BiGG, VMH, KEGG or MetaCyc, so a group may be only a fragment of its pathway.

reaction | equation | compartment | EC | gene rule | PMID
GCALDD: Glycolaldehyde dehydrogenase | Glycolaldehyde + H2O + NAD+ → Glycolate + 2 H+ + NADH | cytosol | 1.2.1.21 | WP_072781135.1 or WP_072785484.1 | -
HPPK: 2-amino-4-hydroxy-6-hydroxymethyldihydropteridine diphosphokinase | ATP + 2 Amino 4 hydroxy 6 hydroxymethyl 7 8 dihydropteridine → AMP + H+ + 2 Amino 4 hydroxy 6 hydroxymethyl 7 8 dihydropteridine diphosphate | cytosol | - | WP_084560170.1 | -
FOLD3: Dihydropteroate synthase | 4-Aminobenzoate + 2 Amino 4 hydroxy 6 hydroxymethyl 7 8 dihydropteridine diphosphate → Dihydropteroate + Diphosphate | cytosol | 2.5.1.15 | WP_072786710.1 or WP_084560170.1 | -
DHFOR2: Dihydrofolate reductase | 7,8-Dihydrofolate + NADP+ ⇌ NADPH + Folate | cytosol | - | WP_072790097.1 | -
FOLR2: Folate reductase | NADPH + Folate → 7,8-Dihydrofolate + NADP+ | cytosol | 1.5.1.3 | WP_072790097.1 | -
FOMETRi: Aminomethyltransferase | 5-Formyltetrahydrofolate + H+ → H2O + 5,10-Methenyltetrahydrofolate | cytosol | 2.1.2.10 | WP_072788177.1 | -
MTHFC: Methenyltetrahydrofolate cyclohydrolase | H2O + 5,10-Methenyltetrahydrofolate ⇌ 10-Formyltetrahydrofolate + H+ | cytosol | 3.5.4.9 | WP_072787742.1 | -
FTHFD: Formyltetrahydrofolate deformylase | 10-Formyltetrahydrofolate + H2O → Formate + H+ + 5,6,7,8-Tetrahydrofolate | cytosol | 3.5.1.10 | WP_072786440.1 | -
GLYCL: Glycine Cleavage System | Glycine + NAD+ + 5,6,7,8-Tetrahydrofolate → CO2 + 5,10-Methylenetetrahydrofolate + NADH + Ammonium | cytosol | 2.1.2.10 | WP_072784406.1 and WP_072784407.1 and WP_072784659.1 and WP_072787735.1 | -
MTHFD: Methylenetetrahydrofolate dehydrogenase (NADP) | 5,10-Methylenetetrahydrofolate + NADP+ ⇌ 5,10-Methenyltetrahydrofolate + NADPH | cytosol | 1.5.1.5 | WP_072787742.1 | -
THFAT: Tetrahydrofolate aminomethyltransferase | H2O + 5,10-Methenyltetrahydrofolate → 5-Formyltetrahydrofolate + H+ | cytosol | 2.1.2.10 | WP_072786222.1 | -
FTHFCL: 5 formethyltetrahydrofolate cyclo ligase | 5-Formyltetrahydrofolate + ATP → ADP + 5,10-Methenyltetrahydrofolate + Phosphate | cytosol | 6.3.3.2 | WP_072788177.1 | -
MTHFD2i: Methylenetetrahydrofolate dehydrogenase  NAD | 5,10-Methylenetetrahydrofolate + NAD+ → 5,10-Methenyltetrahydrofolate + NADH | cytosol | 1.5.1.15 | WP_072789085.1 | -
MTHFR3: 5 10 methylenetetrahydrofolatereductase  NADPH | 2 H+ + 5,10-Methylenetetrahydrofolate + NADPH → 5-Methyltetrahydrofolate + NADP+ | cytosol | 1.5.1.20 | WP_072788174.1 | -